O-Antigen nucleotide sugar biosynthesis - Chitiniphilus purpureus
KEGG pathway chic00541
Organism: Chitiniphilus purpureus (Prokaryotes > Bacteria > Betaproteobacteria > Chitiniphilus)
Derived from the reference map by orthology, which does not show that the pathway is active here.
Class: Metabolism > Glycan biosynthesis and metabolism

The O-antigen is a repetitive glycan polymer with a repeat unit of two to six sugar residues, and comprises the outermost and immunogenic domain of the lipopolysaccharide (map00540). Most of the sugar residues are derived from nucleotide sugars and the genes for their biosynthesis seem to be well conserved among Gram-negative bacterial species. They include UDP-sugars synthesized from Glc-1P via UDP-Glc or from GlcNAc-1P via UDP-GlcNAc, GDP-sugars synthesized from Fru-6P via GDP-Man, and dTDP-sugars and CDP-sugars synthesized from Glc-1P via dTDP-Glc and CDP-Glc, respectively. CMP-sugars are also synthesized from UDP-GlcNAc. The O-antigen nucleotide sugar biosynthesis genes often form gene clusters with glycosyltransferase genes and other processing genes such as for translocation and polymerization.

## dTDP-L-Rha biosynthesis, Glc-1P => dTDP-L-Rha (module M00793, complete in this genome)
Step 1: D-Glucose 1-phosphate => dTDP-glucose. dTTP + D-Glucose 1-phosphate <=> Diphosphate + dTDP-glucose (R02328, EC 2.7.7.24). Catalysed by glucose-1-phosphate thymidylyltransferase: rfbA (N8I74_00570).
Step 2: dTDP-glucose => dTDP-4-oxo-6-deoxy-D-glucose. dTDP-glucose <=> dTDP-4-oxo-6-deoxy-D-glucose + H2O (R06513, EC 4.2.1.46). Catalysed by dTDP-glucose 4,6-dehydratase: rfbB (N8I74_00580).
Step 3: dTDP-4-oxo-6-deoxy-D-glucose <=> dTDP-4-dehydro-beta-L-rhamnose (R06514, EC 5.1.3.13). Catalysed by dTDP-4-dehydrorhamnose 3,5-epimerase: rfbC (N8I74_00565).
Step 4: dTDP-4-dehydro-beta-L-rhamnose => dTDP-L-rhamnose. dTDP-L-rhamnose + NADP+ <=> dTDP-4-dehydro-beta-L-rhamnose + NADPH + H+ (R02777, EC 1.1.1.133). Catalysed by dTDP-4-dehydrorhamnose reductase: rfbD (N8I74_00575).

## UDP-GalNAcA biosynthesis, UDP-GlcNAc => UDP-GalNAcA (module M01036, complete in this genome)
Step 1: UDP-N-acetyl-alpha-D-glucosamine => UDP-N-acetyl-2-amino-2-deoxy-D-glucuronate. UDP-N-acetyl-alpha-D-glucosamine + 2 NAD+ + H2O <=> UDP-N-acetyl-2-amino-2-deoxy-D-glucuronate + 2 NADH + 2 H+ (R00421, EC 1.1.1.136). Catalysed by UDP-N-acetyl-D-glucosamine/UDP-N-acetyl-D-galactosamine dehydrogenase: N8I74_12475, tviB (N8I74_14330).
Step 2: UDP-N-acetyl-2-amino-2-deoxy-D-glucuronate <=> UDP-N-acetyl-D-galactosaminuronic acid (R08706, EC 5.1.3.45). Catalysed by UDP-N-acetylglucosamine/UDP-N-acetyl-alpha-D-glucosaminouronate 4-epimerase: N8I74_14325.
Step 3: From the substrate of step 1: UDP-N-acetyl-alpha-D-glucosamine <=> UDP-N-acetyl-D-galactosamine (R00418, EC 5.1.3.7). Catalysed by UDP-N-acetylglucosamine/UDP-N-acetyl-alpha-D-glucosaminouronate 4-epimerase: N8I74_14325.
Step 4: UDP-N-acetyl-D-galactosamine => UDP-N-acetyl-D-galactosaminuronic acid. UDP-N-acetyl-D-galactosamine + 2 NAD+ + H2O <=> UDP-N-acetyl-D-galactosaminuronic acid + 2 NADH + 2 H+ (R06894, EC 1.1.1.-). Catalysed by UDP-N-acetyl-D-glucosamine/UDP-N-acetyl-D-galactosamine dehydrogenase: N8I74_12475, tviB.

## UDP-QuiNAc biosynthesis, UDP-GlcNAc => UDP-QuiNAc (module M01009, complete in this genome)
Step 1: UDP-N-acetyl-alpha-D-glucosamine => UDP-2-acetamido-4-dehydro-2,6-dideoxyglucose. UDP-N-acetyl-alpha-D-glucosamine <=> UDP-2-acetamido-4-dehydro-2,6-dideoxyglucose + H2O (R10266, EC 4.2.1.135). Catalysed by UDP-N-acetylglucosamine 4,6-dehydratase: N8I74_14250.
Step 2: UDP-2-acetamido-4-dehydro-2,6-dideoxyglucose => UDP-2-acetamido-2,6-dideoxy-alpha-D-glucose. UDP-2-acetamido-4-dehydro-2,6-dideoxyglucose + NADPH + H+ <=> UDP-2-acetamido-2,6-dideoxy-alpha-D-glucose + NADP+ (R12556, EC 1.1.1.426). Catalysed by UDP-N-acetyl-alpha-D-quinovosamine dehydrogenase: N8I74_14265. Alternatively: UDP-2-acetamido-4-dehydro-2,6-dideoxyglucose + NADH + H+ <=> UDP-2-acetamido-2,6-dideoxy-alpha-D-glucose + NAD+ (R12760, EC 1.1.1.426). Catalysed by UDP-N-acetyl-alpha-D-quinovosamine dehydrogenase: N8I74_14265.

## GDP-L-Fuc biosynthesis, GDP-Man => GDP-L-Fuc (module M01016, complete in this genome)
Step 1: GDP-mannose => GDP-4-dehydro-6-deoxy-D-mannose. GDP-mannose <=> GDP-4-dehydro-6-deoxy-D-mannose + H2O (R00888, EC 4.2.1.47). Catalysed by GDPmannose 4,6-dehydratase: gmd (N8I74_00955).
Step 2: GDP-4-dehydro-6-deoxy-D-mannose => GDP-L-fucose. GDP-L-fucose + NADP+ <=> GDP-4-dehydro-6-deoxy-D-mannose + NADPH + H+ (R05692, EC 1.1.1.271). Catalysed by GDP-L-fucose synthase: N8I74_00960.

## UDP-ManNAcA biosynthesis, UDP-GlcNAc => UDP-ManNAcA (module M01014, complete in this genome)
Step 1: UDP-N-acetyl-alpha-D-glucosamine <=> UDP-N-acetyl-D-mannosamine (R00420, EC 5.1.3.14). Catalysed by UDP-N-acetylglucosamine 2-epimerase (non-hydrolysing): wecB (N8I74_15035), wecB (N8I74_15705).
Step 2: UDP-N-acetyl-D-mannosamine => UDP-N-acetyl-D-mannosaminouronate. UDP-N-acetyl-D-mannosamine + 2 NAD+ + H2O <=> UDP-N-acetyl-D-mannosaminouronate + 2 NADH + 2 H+ (R03317, EC 1.1.1.336). Catalysed by UDP-N-acetyl-D-mannosaminuronic acid dehydrogenase: wecC (N8I74_15030).

## CMP-Pse5Ac7Ac biosynthesis, UDP-GlcNAc => CMP-Pse5Ac7Ac (module M01007, partly present)
Step 1: UDP-N-acetyl-alpha-D-glucosamine => UDP-2-acetamido-2,6-dideoxy-beta-L-arabino-hexos-4-ulose. UDP-N-acetyl-alpha-D-glucosamine <=> UDP-2-acetamido-2,6-dideoxy-beta-L-arabino-hexos-4-ulose + H2O (R09697, EC 4.2.1.115). Catalysed by UDP-N-acetylglucosamine 4,6-dehydratase: pseB (N8I74_00635).
Step 2: UDP-2-acetamido-2,6-dideoxy-beta-L-arabino-hexos-4-ulose => UDP-4-amino-4,6-dideoxy-N-acetyl-beta-L-altrosamine. Reaction R09825. No gene is listed for this step.
Step 3: UDP-4-amino-4,6-dideoxy-N-acetyl-beta-L-altrosamine => UDP-2,4-bis(acetamido)-2,4,6-trideoxy-beta-L-altropyranose. UDP-4-amino-4,6-dideoxy-N-acetyl-beta-L-altrosamine + Acetyl-CoA <=> UDP-2,4-bis(acetamido)-2,4,6-trideoxy-beta-L-altropyranose + CoA (R09842, EC 2.3.1.202). Catalysed by UDP-4-amino-4,6-dideoxy-N-acetyl-beta-L-altrosamine N-acetyltransferase: pseH (N8I74_00615).
Step 4: UDP-2,4-bis(acetamido)-2,4,6-trideoxy-beta-L-altropyranose => 2,4-Bis(acetamido)-2,4,6-trideoxy-beta-L-altropyranose. Reaction R09834. No gene is listed for this step.
Step 5: 2,4-Bis(acetamido)-2,4,6-trideoxy-beta-L-altropyranose => Pseudaminic acid. 2,4-Bis(acetamido)-2,4,6-trideoxy-beta-L-altropyranose + Phosphoenolpyruvate + H2O <=> Pseudaminic acid + Orthophosphate (R09841, EC 2.5.1.97). Catalysed by pseudaminic acid synthase: pseI (N8I74_00610).
Step 6: Pseudaminic acid => CMP-pseudaminic acid. Pseudaminic acid + CTP <=> CMP-pseudaminic acid + Diphosphate (R09843, EC 2.7.7.81). Catalysed by pseudaminic acid cytidylyltransferase: pseF (N8I74_00625).

## Further reactions
- UDP-glucose => UDP-glucuronate. UDP-glucose + H2O + 2 NAD+ <=> UDP-glucuronate + 2 NADH + 2 H+ (R00286, EC 1.1.1.22). Catalysed by UDPglucose 6-dehydrogenase: N8I74_10365.
- CDP-4-dehydro-6-deoxy-D-glucose => CDP-4-dehydro-3,6-dideoxy-D-glucose. CDP-4-dehydro-3,6-dideoxy-D-glucose + NAD+ + H2O <=> CDP-4-dehydro-6-deoxy-D-glucose + NADH + H+ (R03391, EC 1.17.1.1). Catalysed by CDP-4-dehydro-6-deoxyglucose reductase, E3: N8I74_07135.
- CDP-4-dehydro-6-deoxy-D-glucose => CDP-4-dehydro-3,6-dideoxy-D-glucose. CDP-4-dehydro-3,6-dideoxy-D-glucose + NADP+ + H2O <=> CDP-4-dehydro-6-deoxy-D-glucose + NADPH + H+ (R03392, EC 1.17.1.1). Catalysed by CDP-4-dehydro-6-deoxyglucose reductase, E3: N8I74_07135.
- D-Mannose 1-phosphate <=> GDP-mannose. GTP + D-Mannose 1-phosphate <=> Diphosphate + GDP-mannose (R00885, EC 2.7.7.13). Catalysed by mannose-1-phosphate guanylyltransferase / mannose-6-phosphate isomerase: N8I74_00905.
- D-Glucose 1-phosphate <=> UDP-glucose. UTP + D-Glucose 1-phosphate <=> Diphosphate + UDP-glucose (R00289, EC 2.7.7.9). Catalysed by UTP--glucose-1-phosphate uridylyltransferase: galU (N8I74_10195).
- N-Acetyl-alpha-D-glucosamine 1-phosphate => UDP-N-acetyl-alpha-D-glucosamine. UTP + N-Acetyl-alpha-D-glucosamine 1-phosphate <=> Diphosphate + UDP-N-acetyl-alpha-D-glucosamine (R00416, EC 2.7.7.23). Catalysed by bifunctional UDP-N-acetylglucosamine pyrophosphorylase / glucosamine-1-phosphate N-acetyltransferase: glmU (N8I74_01865).

## Other genes on the map
- galE (N8I74_17795): UDP-glucose 4-epimerase GalE [K01784; EC 5.1.3.2]
- N8I74_00735: NAD-dependent epimerase/dehydratase family protein [K08679; EC 5.1.3.6]
- N8I74_00900: phosphomannomutase [K01840; EC 5.4.2.8]
- N8I74_04570: phosphomannomutase [K01840; EC 5.4.2.8]

## Compounds on the reference map, across all species
UDP-glucose; UDP-N-acetyl-alpha-D-glucosamine; UDP-alpha-D-galactose; D-Fructose 6-phosphate; GDP-mannose; D-Glucose 1-phosphate; CMP-N-acetylneuraminate; UDP-glucuronate; UDP-N-acetyl-D-galactosamine; N-Acetylneuraminate; D-Mannose 6-phosphate; GDP-L-fucose; CDP-glucose; UDP-D-galacturonate; D-Mannose 1-phosphate; N-Acetyl-D-mannosamine; dTDP-4-dehydro-beta-L-rhamnose; dTDP-glucose; UDP-N-acetyl-D-mannosamine; CDP-4-dehydro-6-deoxy-D-glucose; GDP-4-dehydro-6-deoxy-D-mannose; CDP-abequose; UDP-L-iduronate; GDP-6-deoxy-D-talose; GDP-6-deoxy-D-mannose; dTDP-6-deoxy-beta-L-talose; dTDP-L-rhamnose; CDP-3,6-dideoxy-D-glucose; CDP-3,6-dideoxy-D-mannose; UDP-alpha-D-galactofuranose; dTDP-4-amino-4,6-dideoxy-D-glucose; CDP-4-dehydro-3,6-dideoxy-D-glucose; dTDP-4-amino-4,6-dideoxy-D-galactose; N-Acetyl-alpha-D-glucosamine 1-phosphate; UDP-N-acetyl-2-amino-2-deoxy-D-glucuronate; UDP-2-acetamido-4-dehydro-2,6-dideoxyglucose; UDP-2-acetamido-4-amino-2,4,6-trideoxy-alpha-D-glucose; dTDP-4-acetamido-4,6-dideoxy-D-glucose; UDP-N-acetyl-D-mannosaminouronate; dTDP-D-fucose; dTDP-4-oxo-6-deoxy-D-glucose; dTDP-3-oxo-6-deoxy-D-glucose; dTDP-3-amino-3,6-dideoxy-D-glucose; UDP-N-acetyl-D-galactosaminuronic acid; CDP-4-dehydro-3,6-dideoxy-D-glucose epimer; CDP-ascarylose; UDP-2,3-diacetamido-2,3-dideoxy-alpha-D-glucuronate; UDP-2,3-diacetamido-2,3-dideoxy-alpha-D-mannuronate; UDP-2-acetamido-2,6-dideoxy-beta-L-arabino-hexos-4-ulose; dTDP-3-amino-3,6-dideoxy-alpha-D-galactopyranose; dTDP-3-dehydro-6-deoxy-alpha-D-galactopyranose; UDP-4-amino-4,6-dideoxy-N-acetyl-beta-L-altrosamine; UDP-2,4-bis(acetamido)-2,4,6-trideoxy-beta-L-altropyranose; 2,4-Bis(acetamido)-2,4,6-trideoxy-beta-L-altropyranose; Pseudaminic acid; CMP-pseudaminic acid; dTDP-3-acetamido-3,6-dideoxy-alpha-D-galactopyranose; UDP-2-acetamido-3-amino-2,3-dideoxy-alpha-D-glucuronate; UDP-2-acetamido-2-deoxy-alpha-D-ribo-hex-3-uluronate; dTDP-4-acetamido-4,6-dideoxy-alpha-D-galactose; GDP-4-dehydro-3,6-dideoxy-alpha-D-mannose; GDP-beta-L-colitose; GDP-4-amino-4,6-dideoxy-alpha-D-mannose; GDP-4-acetamido-4,6-dideoxy-alpha-D-mannose; dTDP-alpha-D-fucofuranose; UDP-2-acetamido-2,6-dideoxy-beta-L-talose; UDP-2-acetamido-2,6-dideoxy-beta-L-lyxo-4-hexulose; UDP-N-acetyl-beta-L-fucosamine; UDP-2-acetamido-2-deoxy-alpha-D-galacturonamide; UDP-2,3-dideoxy-2-acetamido-3-acetamidino-alpha-D-mannuronic acid; UDP-2-acetamido-4-(D-alanylamino)-2,4,6-trideoxy-alpha-D-glucopyranose; UDP-2-acetamido-4-(D-alanylamino)-2,4,6-trideoxy-alpha-D-mannopyranose; 2-Acetamido-4-(D-alanylamino)-2,4,6-trideoxy-D-mannopyranose; 5-N-Acetyl-7-N-(D-alanyl)-legionaminic acid; CMP-5-N-acetyl-7-N-(D-alanyl)-legionaminic acid; UDP-2,4-diacetamido-2,4,6-trideoxy-beta-L-idose; UDP-2,4-diacetamido-2,4,6-trideoxy-beta-L-gulose; 2,4-Diacetamido-2,4,6-trideoxy-beta-L-gulose; 5,7-Diacetamido-3,5,7,9-tetradeoxy-L-glycero-D-galacto-non-2-ulosonic acid; CMP-5,7-diacetamido-3,5,7,9-tetradeoxy-L-glycero-D-galacto-non-2-ulosonic acid; dTDP-3-acetamido-3,6-dideoxy-alpha-D-glucose; UDP-2-acetamido-2,6-dideoxy-beta-L-mannose; UDP-2-acetamido-2,6-dideoxy-beta-L-glucose; UDP-2-acetamido-2,6-dideoxy-alpha-D-galactose; UDP-2-acetamido-2,6-dideoxy-alpha-D-glucose; UDP-2,6-dideoxy-2-acetamidino-beta-L-galactose; UDP-4-amino-4,6-dideoxy-N-acetyl-beta-L-idosamine; GDP-N-formyl-alpha-D-perosamine; UDP-2-acetamido-4-amino-2,4,6-trideoxy-D-galactose; UDP-2-acetamido-2-deoxy-L-altruronic acid

## Modules complete in this genome
- CMP-KDO biosynthesis, ribulose-5P => CMP-KDO (M00063)
- ADP-LDmanHep biosynthesis, sedoheptulose-7P => ADP-LDmanHep (M00064)
- dTDP-L-Rha biosynthesis, Glc-1P => dTDP-L-Rha (M00793)
- GDP-L-Fuc biosynthesis, GDP-Man => GDP-L-Fuc (M01016)
- UDP-GalNAcA biosynthesis, UDP-GlcNAc => UDP-GalNAcA (M01036)
- UDP-QuiNAc biosynthesis, UDP-GlcNAc => UDP-QuiNAc (M01009)
- UDP-ManNAcA biosynthesis, UDP-GlcNAc => UDP-ManNAcA (M01014)

## Related pathways
- Amino sugar and nucleotide sugar metabolism
